Pathway: Aminoacyl-tRNA biosynthesis - Bacillus haikouensis
KEGG pathway bhai00970
Organism: Bacillus haikouensis (Prokaryotes > Bacteria > Bacilli > Bacillus)
Genes are placed on KEGG's reference pathway by orthology. The organism may not use every step.
Class: Genetic Information Processing > Translation

## Reactions
L-Tyrosine => L-Tyrosyl-tRNA(Tyr). ATP + L-Tyrosine + tRNA(Tyr) <=> AMP + Diphosphate + L-Tyrosyl-tRNA(Tyr) (R02918, EC 6.1.1.1). Catalysed by tyrosyl-tRNA synthetase: KJK41_16990, KJK41_03885.
L-Alanine => L-Alanyl-tRNA. ATP + L-Alanine + tRNA(Ala) <=> AMP + Diphosphate + L-Alanyl-tRNA (R03038, EC 6.1.1.7). Catalysed by alanyl-tRNA synthetase: alaS (KJK41_15895), KJK41_01540.
L-Arginine => L-Arginyl-tRNA(Arg). ATP + L-Arginine + tRNA(Arg) <=> AMP + Diphosphate + L-Arginyl-tRNA(Arg) (R03646, EC 6.1.1.19). Catalysed by arginyl-tRNA synthetase: KJK41_21025, KJK41_01215.
L-Asparagine => L-Asparaginyl-tRNA(Asn). ATP + L-Asparagine + tRNA(Asn) <=> AMP + Diphosphate + L-Asparaginyl-tRNA(Asn) (R03648, EC 6.1.1.22). Catalysed by asparaginyl-tRNA synthetase: asnS (KJK41_14130).
L-Asparaginyl-tRNA(Asn) => L-Aspartyl-tRNA(Asn). L-Asparaginyl-tRNA(Asn) + L-Glutamate + Orthophosphate + ADP <=> L-Aspartyl-tRNA(Asn) + L-Glutamine + ATP + H2O (R04212, EC 6.3.5.6). Catalysed by aspartyl-tRNA(Asn)/glutamyl-tRNA(Gln) amidotransferase subunit A: gatA (KJK41_01900); aspartyl-tRNA(Asn)/glutamyl-tRNA(Gln) amidotransferase subunit B: gatB (KJK41_01905); aspartyl-tRNA(Asn)/glutamyl-tRNA(Gln) amidotransferase subunit C: gatC (KJK41_01895).
L-Cysteine => L-Cysteinyl-tRNA(Cys). ATP + L-Cysteine + tRNA(Cys) <=> AMP + Diphosphate + L-Cysteinyl-tRNA(Cys) (R03650, EC 6.1.1.16). Catalysed by cysteinyl-tRNA synthetase: cysS (KJK41_00630).
L-Glutamate => L-Glutamyl-tRNA(Gln). ATP + L-Glutamate + tRNA(Gln) <=> AMP + Diphosphate + L-Glutamyl-tRNA(Gln) (R03651, EC 6.1.1.24). Catalysed by nondiscriminating glutamyl-tRNA synthetase: KJK41_00620.
Glutaminyl-tRNA => L-Glutamyl-tRNA(Gln). Glutaminyl-tRNA + L-Glutamate + Orthophosphate + ADP <=> L-Glutamyl-tRNA(Gln) + L-Glutamine + ATP + H2O (R03905, EC 6.3.5.7). Catalysed by aspartyl-tRNA(Asn)/glutamyl-tRNA(Gln) amidotransferase subunit A: gatA; aspartyl-tRNA(Asn)/glutamyl-tRNA(Gln) amidotransferase subunit B: gatB; aspartyl-tRNA(Asn)/glutamyl-tRNA(Gln) amidotransferase subunit C: gatC.
Glycine => Glycyl-tRNA(Gly). ATP + Glycine + tRNA(Gly) <=> AMP + Diphosphate + Glycyl-tRNA(Gly) (R03654, EC 6.1.1.14). Catalysed by glycyl-tRNA synthetase: KJK41_15480.
L-Histidine => L-Histidyl-tRNA(His). ATP + L-Histidine + tRNA(His) <=> AMP + Diphosphate + L-Histidyl-tRNA(His) (R03655, EC 6.1.1.21). Catalysed by histidyl-tRNA synthetase: KJK41_12380, hisS (KJK41_16005).
L-Isoleucine => L-Isoleucyl-tRNA(Ile). ATP + L-Isoleucine + tRNA(Ile) <=> AMP + Diphosphate + L-Isoleucyl-tRNA(Ile) (R03656, EC 6.1.1.5). Catalysed by isoleucyl-tRNA synthetase: ileS (KJK41_08860).
L-Leucine => L-Leucyl-tRNA. ATP + L-Leucine + tRNA(Leu) <=> AMP + Diphosphate + L-Leucyl-tRNA (R03657, EC 6.1.1.4). Catalysed by leucyl-tRNA synthetase: leuS (KJK41_17240).
L-Lysine => L-Lysyl-tRNA. ATP + L-Lysine + tRNA(Lys) <=> AMP + Diphosphate + L-Lysyl-tRNA (R03658, EC 6.1.1.6). Catalysed by lysyl-tRNA synthetase, class II: lysS (KJK41_12860), lysS (KJK41_00495).
L-Methionine => L-Methionyl-tRNA. ATP + L-Methionine + tRNA(Met) <=> AMP + Diphosphate + L-Methionyl-tRNA (R03659, EC 6.1.1.10). Catalysed by methionyl-tRNA synthetase: metG (KJK41_00265).
L-Methionyl-tRNA + 10-Formyltetrahydrofolate <=> Tetrahydrofolate + N-Formylmethionyl-tRNA (R03940, EC 2.1.2.9). Catalysed by methionyl-tRNA formyltransferase: fmt (KJK41_08975).
L-Phenylalanine => L-Phenylalanyl-tRNA(Phe). ATP + L-Phenylalanine + tRNA(Phe) <=> AMP + Diphosphate + L-Phenylalanyl-tRNA(Phe) (R03660, EC 6.1.1.20). Catalysed by phenylalanyl-tRNA synthetase alpha chain: pheS (KJK41_16565); phenylalanyl-tRNA synthetase beta chain: pheT (KJK41_16560).
L-Proline => L-Prolyl-tRNA(Pro). ATP + L-Proline + tRNA(Pro) <=> AMP + Diphosphate + L-Prolyl-tRNA(Pro) (R03661, EC 6.1.1.15). Catalysed by prolyl-tRNA synthetase: KJK41_09395, proS (KJK41_02995).
L-Serine => L-Seryl-tRNA(Ser). ATP + L-Serine + tRNA(Ser) <=> AMP + Diphosphate + L-Seryl-tRNA(Ser) (R03662, EC 6.1.1.11). Catalysed by seryl-tRNA synthetase: serS (KJK41_00100).
L-Threonine => L-Threonyl-tRNA(Thr). ATP + L-Threonine + tRNA(Thr) <=> AMP + Diphosphate + L-Threonyl-tRNA(Thr) (R03663, EC 6.1.1.3). Catalysed by threonyl-tRNA synthetase: thrS (KJK41_16660).
L-Tryptophan => L-Tryptophanyl-tRNA(Trp). ATP + L-Tryptophan + tRNA(Trp) <=> AMP + Diphosphate + L-Tryptophanyl-tRNA(Trp) (R03664, EC 6.1.1.2). Catalysed by tryptophanyl-tRNA synthetase: KJK41_10155, trpS (KJK41_07630).
L-Valine => L-Valyl-tRNA(Val). ATP + L-Valine + tRNA(Val) <=> AMP + Diphosphate + L-Valyl-tRNA(Val) (R03665, EC 6.1.1.9). Catalysed by valyl-tRNA synthetase: KJK41_16305.
L-Aspartate => L-Aspartyl-tRNA(Asp). tRNA(Asp) + L-Aspartate + ATP <=> L-Aspartyl-tRNA(Asp) + Diphosphate + AMP (R05577, EC 6.1.1.12). Catalysed by aspartyl-tRNA synthetase: aspS (KJK41_16000).
L-Glutamate => L-Glutamyl-tRNA(Glu). tRNA(Glu) + L-Glutamate + ATP <=> L-Glutamyl-tRNA(Glu) + Diphosphate + AMP (R05578, EC 6.1.1.24). Catalysed by nondiscriminating glutamyl-tRNA synthetase: KJK41_00620.
L-Serine => L-Seryl-tRNA(Sec). ATP + L-Serine + tRNA(Sec) <=> AMP + Diphosphate + L-Seryl-tRNA(Sec) (R08218, EC 6.1.1.11). Catalysed by seryl-tRNA synthetase: serS.
L-Seryl-tRNA(Sec) => L-Selenocysteinyl-tRNA(Sec). L-Seryl-tRNA(Sec) + Selenophosphoric acid <=> L-Selenocysteinyl-tRNA(Sec) + Orthophosphate (R08219, EC 2.9.1.1). Catalysed by L-seryl-tRNA(Ser) seleniumtransferase: selA (KJK41_11025).

## Other genes on the map
KJK41_00055: tRNA-Ala [K14218]
KJK41_00050: tRNA-Ile [K14227]
KJK41_00190: tRNA-Ile [K14227]
KJK41_17515: tRNA-Ile [K14227]
KJK41_00530: tRNA-Leu [K14228]
KJK41_17550: tRNA-Ile [K14230]
KJK41_00550: tRNA-Pro [K14232]
KJK41_01380: tRNA-Ser [K14233]
KJK41_17505: tRNA-Ser [K14233]
